A KEGG organism pathway
Organism: Corynebacterium hesseae (Prokaryotes > Bacteria > Actinomycetota > Corynebacterium)
Derived from the reference map by orthology, which does not show that the pathway is active here.
Only part of this genome's gene assignments is listed here.

Reactions:
Chorismate <=> Isochorismate (R01717, EC 5.4.4.2). Catalysed by isochorismate synthase: R3O64_05880.

The pathway described above: Biosynthesis of siderophore group nonribosomal peptides - Corynebacterium hesseae
KEGG pathway ches01053
Class: Metabolism > Metabolism of terpenoids and polyketides
